TSHZ2: predicted functional interactions
Reactome functional interaction network. Organism: Homo sapiens.

TSHZ2 has a predicted functional interaction (classifier score) with BACH2 (0.91), TSHZ1 (0.95).